Vesicle trafficking > post-Golgi trafficking > coat protein recruiting > ARF-GTPase
Lactuca sativa, MapMan bin assignment (PLAZA 5.0)

Identifier: 22.3.2.1
Parent bin: Vesicle trafficking > post-Golgi trafficking > coat protein recruiting

Genes assigned to this bin (10):
- Lsat_1_v5_gn_0_27881
- Lsat_1_v5_gn_1_40641
- Lsat_1_v5_gn_3_88401
- Lsat_1_v5_gn_5_68141
- Lsat_1_v5_gn_6_69140
- Lsat_1_v5_gn_8_121921
- Lsat_1_v5_gn_8_154661
- Lsat_1_v5_gn_8_66480
- Lsat_1_v5_gn_9_111201
- Lsat_1_v5_gn_9_47381
